UDP-alpha-D-glucuronate biosynthesis in Tepidimonas taiwanensis

Class: Nucleotide-sugar biosynthesis. Proteins placed by automatic annotation (unreviewed entries).

Sub-pathway: UDP-alpha-D-glucuronate from UDP-alpha-D-glucose
Step 1 of 1: UDP-glucose 6-dehydrogenase (EC 1.1.1.22). Genes: ugd (Ttaiw_01461, A0A554X6R6)
  UDP-alpha-D-glucose + 2 NAD(+) + H2O = UDP-alpha-D-glucuronate + 2 NADH + 3 H(+) [RHEA:23596]
